Organism: Coprinellus micaceus. Proteins placed by automatic annotation (unreviewed entries).

Sub-pathway: L-tryptophan from chorismate
Step 4 of 5: indole-3-glycerol-phosphate synthase (EC 4.1.1.48); phosphoribosylanthranilate isomerase (EC 5.3.1.24); anthranilate synthase (EC 4.1.3.27). Genes: FA13DRAFT_1726519 (A0A4Y7TTB5)
  1-(2-carboxyphenylamino)-1-deoxy-D-ribulose 5-phosphate + H(+) = (1S,2R)-1-C-(indol-3-yl)glycerol 3-phosphate + CO2 + H2O [RHEA:23476]
  N-(5-phospho-beta-D-ribosyl)anthranilate = 1-(2-carboxyphenylamino)-1-deoxy-D-ribulose 5-phosphate [RHEA:21540]
  chorismate + L-glutamine = anthranilate + pyruvate + L-glutamate + H(+) [RHEA:21732]
Step 4 of 5: indole-3-glycerol-phosphate synthase (EC 4.1.1.48); anthranilate synthase (EC 4.1.3.27). Genes: FA13DRAFT_1710930 (A0A4Y7T6A2)
  1-(2-carboxyphenylamino)-1-deoxy-D-ribulose 5-phosphate + H(+) = (1S,2R)-1-C-(indol-3-yl)glycerol 3-phosphate + CO2 + H2O [RHEA:23476]
  chorismate + L-glutamine = anthranilate + pyruvate + L-glutamate + H(+) [RHEA:21732]
Step 5 of 5: tryptophan synthase (EC 4.2.1.20). Genes: FA13DRAFT_1765517 (A0A4Y7SZB5)
  (1S,2R)-1-C-(indol-3-yl)glycerol 3-phosphate + L-serine = D-glyceraldehyde 3-phosphate + L-tryptophan + H2O [RHEA:10532]

Not placed at a step:
Other members. Genes: FA13DRAFT_1243688 (A0A4Y7TQR3)

Pathway: L-tryptophan biosynthesis (amino-acid biosynthesis) in Coprinellus micaceus.
